Organism: Duganella alba. Proteins placed by automatic annotation (unreviewed entries).

Member: glutathione gamma-glutamate hydrolase (EC 3.4.19.13); gamma-glutamyltransferase (EC 2.3.2.2). Genes: ggt (GJ697_25195, A0A6L5QNE6)
  glutathione + H2O = L-cysteinylglycine + L-glutamate [RHEA:28807]
  an S-substituted glutathione + H2O = an S-substituted L-cysteinylglycine + L-glutamate [RHEA:59468]
  an N-terminal (5-L-glutamyl)-[peptide] + an alpha-amino acid = 5-L-glutamyl amino acid + an N-terminal L-alpha-aminoacyl-[peptide] [RHEA:23904]
Member: glutathione gamma-glutamate hydrolase (EC 3.4.19.13); gamma-glutamyltransferase (EC 2.3.2.2). Genes: ggt (GJ697_08735, A0A6L5QDU5)
  an S-substituted glutathione + H2O = an S-substituted L-cysteinylglycine + L-glutamate [RHEA:59468]
  glutathione + H2O = L-cysteinylglycine + L-glutamate [RHEA:28807]
  an N-terminal (5-L-glutamyl)-[peptide] + an alpha-amino acid = 5-L-glutamyl amino acid + an N-terminal L-alpha-aminoacyl-[peptide] [RHEA:23904]

Pathway: glutathione metabolism (sulfur metabolism) in Duganella alba.
